Organism: Thiopseudomonas denitrificans. Proteins placed by automatic annotation (unreviewed entries).

Sub-pathway: KDO(2)-lipid A from CMP-3-deoxy-D-manno-octulosonate and lipid IV(A)
Step 3 of 4: Kdo2-lipid IVA acyltransferase (EC 2.3.1.241). Genes: lpxL (DFQ45_110111, A0A4R6TUQ5)
  an alpha-Kdo-(2->4)-alpha-Kdo-(2->6)-lipid IVA + a fatty acyl-[ACP] = an alpha-Kdo-(2->4)-alpha-Kdo-(2->6)-(acyl)-lipid IVA + holo-[ACP] [RHEA:69396]

Not placed at a step:
Other members. Genes: acpP (DFQ45_104108, A0A4R6U1J3)

Pathway: KDO(2)-lipid A biosynthesis (glycolipid biosynthesis) in Thiopseudomonas denitrificans.
